Histidine metabolism in Legionella norrlandica LEGN
Subsystem of EMBL GEMs Legionella norrlandica LEGN, a genome-scale metabolic model of Legionella norrlandica LEGN. It holds 14 reactions and 11 genes.
The model file names no subsystems; reactions are grouped by the subsystem or pathway that their identifiers have in BiGG, VMH, KEGG or MetaCyc, so a group may be only a fragment of its pathway.

- ATP + Alpha-D-Ribose 5-phosphate ⇌ AMP + H+ + 5-Phospho-alpha-D-ribose 1-diphosphate in the cytosol. Phosphoribosylpyrophosphate synthetase (EC 2.7.6.1), encoded by WP_035891479.1.
- ATP + 5-Phospho-alpha-D-ribose 1-diphosphate → Diphosphate + 1-(5-Phosphoribosyl)-ATP in the cytosol. ATP phosphoribosyltransferase (EC 2.4.2.17), encoded by WP_035888643.1.
- H2O + 1-(5-Phosphoribosyl)-ATP → H+ + Diphosphate + 1-(5-Phosphoribosyl)-AMP in the cytosol. Phosphoribosyl-ATP pyrophosphatase (EC 3.6.1.31), encoded by WP_035888651.1.
- H2O + 1-(5-Phosphoribosyl)-AMP → 1-(5-Phosphoribosyl)-5-[(5-phosphoribosylamino)methylideneamino]imidazole-4-carboxamide in the cytosol. Phosphoribosyl-AMP cyclohydrolase (EC 3.5.4.19), encoded by WP_035888651.1.
- 1-(5-Phosphoribosyl)-5-[(5-phosphoribosylamino)methylideneamino]imidazole-4-carboxamide ⇌ 5-[(5-phospho-1-deoxyribulos-1-ylamino)methylideneamino]-1-(5-phosphoribosyl)imidazole-4-carboxamide in the cytosol. 1-(5-phosphoribosyl)-5-[(5-phosphoribosylamino)methylideneamino)imidazole-4-carboxamide isomerase (EC 5.3.1.16), encoded by WP_052117581.1.
- L-Glutamine + 5-[(5-phospho-1-deoxyribulos-1-ylamino)methylideneamino]-1-(5-phosphoribosyl)imidazole-4-carboxamide → 5-Amino-1-(5-Phospho-D-ribosyl)imidazole-4-carboxamide + D-erythro-1-(Imidazol-4-yl)glycerol 3-phosphate + L-Glutamate + H+ in the cytosol. Imidazole-glycerol-3-phosphate synthase (EC 4.1.3.-), no gene assigned.
- D-erythro-1-(Imidazol-4-yl)glycerol 3-phosphate → H2O + 3-(Imidazol-4-yl)-2-oxopropyl phosphate in the cytosol. Imidazoleglycerol-phosphate dehydratase (EC 4.2.1.19), encoded by WP_035888647.1.
- L-Glutamate + 3-(Imidazol-4-yl)-2-oxopropyl phosphate → 2-Oxoglutarate + L-Histidinol phosphate in the cytosol. Histidinol-phosphate transaminase (EC 2.6.1.9), encoded by WP_035888645.1.
- H2O + L-Histidinol phosphate → L-Histidinol + Phosphate in the cytosol. Histidinol-phosphatase (EC 3.1.3.15), encoded by WP_035888647.1.
- H2O + L-Histidinol + 2 NAD+ → 3 H+ + L-Histidine + 2 NADH in the cytosol. Histidinol dehydrogenase (EC 1.1.1.23), encoded by WP_081964875.1.
- L-Histidine → Ammonium + Urocanate in the cytosol. Histidase r (EC 4.3.1.3), encoded by WP_035887694.1.
- H2O + Urocanate → 4-Imidazolone-5-propanoate in the cytosol. Urocanase (EC 4.2.1.49), encoded by WP_035887692.1.
- H2O + 4-Imidazolone-5-propanoate → H+ + N-Formimidoyl-L-glutamate in the cytosol. Imidazolonepropionase (EC 3.5.2.7), encoded by WP_035890618.1.
- H+ + H2O + N-Formimidoyl-L-glutamate → L-Glutamate + Formamide in the cytosol. Formimidoylglutamase (EC 3.5.3.8), encoded by WP_035890616.1.

Genes: WP_035888643.1, WP_035890616.1, WP_035887694.1, WP_081964875.1, WP_035888647.1, WP_035888645.1, WP_035890618.1, WP_035888651.1, WP_052117581.1, WP_035891479.1, WP_035887692.1